MapMan bin: Protein modification > glycosylation > N-linked glycosylation > DPMS dolichol-phosphate-mannose synthase complex > membrane-anchor component DPMS2
Species: Solanum lycopersicum
Database: MapMan bin assignment (MapMan store resource 539)
Identifier: 18.1.1.2.2
Parent bin: Protein modification > glycosylation > N-linked glycosylation > DPMS dolichol-phosphate-mannose synthase complex

Genes assigned to this bin (2):
- LOC101255206 (dolichol-phosphate mannose synthase subunit 2-like)
- LOC101264537 (dolichol-phosphate mannose synthase subunit 2)
